Protein glycosylation in Smittium mucronatum

Class: Protein modification. Proteins placed by automatic annotation (unreviewed entries).

Member: UDP-N-acetylglucosamine--dolichyl-phosphate N-acetylglucosaminephosphotransferase (EC 2.7.8.15). Genes: AYI68_g3694 (A0A1R0GZ83)
  a di-trans,poly-cis-dolichyl phosphate + UDP-N-acetyl-alpha-D-glucosamine = an N-acetyl-alpha-D-glucosaminyl-diphospho-di-trans,poly-cis-dolichol + UMP [RHEA:13289]
Member: dolichyl-phosphate-mannose--protein mannosyltransferase (EC 2.4.1.109). Genes: AYI68_g6484 (A0A1R0GRB7), AYI68_g1621 (A0A1R0H558)
  a di-trans,poly-cis-dolichyl beta-D-mannosyl phosphate + L-seryl-[protein] = 3-O-(alpha-D-mannosyl)-L-seryl-[protein] + a di-trans,poly-cis-dolichyl phosphate + H(+) [RHEA:17377]
  a di-trans,poly-cis-dolichyl beta-D-mannosyl phosphate + L-threonyl-[protein] = 3-O-(alpha-D-mannosyl)-L-threonyl-[protein] + a di-trans,poly-cis-dolichyl phosphate + H(+) [RHEA:53396]
Member: dolichyl-phosphate beta-D-mannosyltransferase (EC 2.4.1.83). Genes: AYI68_g5287 (A0A1R0GUN7)
  a di-trans,poly-cis-dolichyl phosphate + GDP-alpha-D-mannose = a di-trans,poly-cis-dolichyl beta-D-mannosyl phosphate + GDP [RHEA:21184]
Member: dolichyl-diphosphooligosaccharide--protein glycotransferase (EC 2.4.99.18). Genes: AYI68_g5115 (A0A1R0GV66)
  a di-trans,poly-cis-dolichyl diphosphooligosaccharide + L-asparaginyl-[protein] = N(4)-(oligosaccharide-(1->4)-N-acetyl-beta-D-glucosaminyl-(1->4)-N-acetyl-beta-D-glucosaminyl)-L-asparaginyl-[protein] + a di-trans,poly-cis-dolichyl diphosphate + H(+) [RHEA:22980]
Member: GDP-Man:Man2GlcNAc2-PP-dolichol alpha-1,6-mannosyltransferase (EC 2.4.1.257); GDP-Man:Man1GlcNAc2-PP-dolichol alpha-1,3-mannosyltransferase (EC 2.4.1.132). Genes: AYI68_g2437 (A0A1R0H2N1)
  an alpha-D-Man-(1->3)-beta-D-Man-(1->4)-beta-D-GlcNAc-(1->4)-alpha-D-GlcNAc-diphospho-di-trans,poly-cis-dolichol + GDP-alpha-D-mannose = an alpha-D-Man-(1->3)-[alpha-D-Man-(1->6)]-beta-D-Man-(1->4)-beta-D-GlcNAc-(1->4)-alpha-D-GlcNAc-diphospho-di-trans,poly-cis-dolichol + GDP + H(+) [RHEA:29519]
  a beta-D-Man-(1->4)-beta-D-GlcNAc-(1->4)-alpha-D-GlcNAc-diphospho-di-trans,poly-cis-dolichol + GDP-alpha-D-mannose = an alpha-D-Man-(1->3)-beta-D-Man-(1->4)-beta-D-GlcNAc-(1->4)-alpha-D-GlcNAc-diphospho-di-trans,poly-cis-dolichol + GDP + H(+) [RHEA:29515]
Member: dolichyl-phosphate-mannose--protein mannosyltransferase (EC 2.4.1.109). Genes: AYI68_g6082 (A0A1R0GSH7), AYI68_g4779 (A0A1R0GW96), AYI68_g360 (A0A1R0H8G5)
  a di-trans,poly-cis-dolichyl beta-D-mannosyl phosphate + L-threonyl-[protein] = 3-O-(alpha-D-mannosyl)-L-threonyl-[protein] + a di-trans,poly-cis-dolichyl phosphate + H(+) [RHEA:53396]
  a di-trans,poly-cis-dolichyl beta-D-mannosyl phosphate + L-seryl-[protein] = 3-O-(alpha-D-mannosyl)-L-seryl-[protein] + a di-trans,poly-cis-dolichyl phosphate + H(+) [RHEA:17377]
Other members. Genes: AYI68_g7371 (A0A1R0GNX4), AYI68_g6145 (A0A1R0GSC2), AYI68_g3028 (A0A1R0H132), AYI68_g883 (A0A1R0H6V0), AYI68_g22 (A0A1R0H9K7)
